# ECM-receptor interaction - Colletes gigas
KEGG pathway cgig04512
Organism: Colletes gigas (Eukaryotes > Animals > Insects > Hymenoptera)
Projected from a reference pathway through KEGG orthologs, so not all of it need apply to this organism.
Class: Environmental Information Processing > Signaling molecules and interaction

Interactions and regulation (reference wiring, genes placed by orthology):
  Col4a1 group (Col4a1, 122401833 [COL2A], 122395901 [COL4A], 122396414 [COL4A], 122400415 [COL4A], 122402891 [COL9A]) activates mys/122399712 [ITGB1].
  LanB2 group (LanB2, LanB1, wb, LanA) activates mys/122399712 [ITGB1].
  Col4a1 group activates mys/122399712 [ITGB1].
  LanB2 group activates mys/122399712 [ITGB1].
  LanB2 group activates mys/122399712 [ITGB1].
  Tsp activates mys/122399712 [ITGB1].
  Col4a1 group activates mys/122399712 [ITGB1].
  Col4a1 group activates mys/122399712 [ITGB1].
  LanB2 group activates mys/122399712 [ITGB1].
  Col4a1 group activates mys/122399712 [ITGB1].
  Col4a1 group activates mys/122399712 [ITGB1].
  LanB2 group activates mys/122399712 [ITGB1].
  LanB2 group activates 122400650 [DAG1].
  122401789 [AGRN] activates 122400650 [DAG1].
  LanB2 group activates the complex of mew + mys/122399712 [ITGB1].

Genes:
  Tsp (122402981): cartilage oligomeric matrix protein [K04659]
  LanB2 (122400016): laminin, gamma 1 [K05635]
  LanB1 (122397829): laminin, beta 1 [K05636]
  wb (122403219): laminin, alpha 1/2 [K05637]
  122399712: integrin beta-PS-like isoform X1 [K05719]
  mys (122404961): integrin beta-PS isoform X1 [K05719]
  122395901: collagen alpha-5(IV) chain-like [K06237]
  122396414: mucin-5AC-like [K06237]
  Col4a1 (122400414): collagen alpha-1(IV) chain [K06237]
  122400415: collagen alpha-5(IV) chain [K06237]
  LanA (122395123): laminin, alpha 3/5 [K06240]
  122401789: agrin [K06254]
  122400650: dystroglycan 1 [K06265]
  122399911: integrin alpha-9-like isoform X1 [K06483]
  mew (122395753): integrin alpha-PS1 isoform X1 [K06583]
  122402891: collagen type IX alpha [K08131]
  122401833: collagen type II alpha [K19719]
